Pathway: Vitamin B6 metabolism - Spiribacter sp. 2438
KEGG pathway spiz00750
Organism: Spiribacter sp. 2438 (Prokaryotes > Bacteria > other Gammaproteobacteria > Spiribacter)
The steps and any description are KEGG's general ones. This genome's genes are matched to them by orthology.
Class: Metabolism > Metabolism of cofactors and vitamins

[Pyridoxal phosphate biosynthesis, erythrose-4P => pyridoxal-P (module M00124, partly present)]
1. D-Erythrose 4-phosphate <=> 4-Phospho-D-erythronate. D-Erythrose 4-phosphate + NAD+ + H2O <=> 4-Phospho-D-erythronate + NADH + H+ (R01825, EC 1.2.1.72). Catalysed by D-erythrose 4-phosphate dehydrogenase: GJ672_04050.
2. 4-Phospho-D-erythronate <=> 2-Oxo-3-hydroxy-4-phosphobutanoate. Reaction R04210. No gene is listed for this step.
3. 2-Oxo-3-hydroxy-4-phosphobutanoate <=> O-Phospho-4-hydroxy-L-threonine. O-Phospho-4-hydroxy-L-threonine + 2-Oxoglutarate <=> 2-Oxo-3-hydroxy-4-phosphobutanoate + L-Glutamate (R05085, EC 2.6.1.52). Catalysed by phosphoserine aminotransferase: serC (GJ672_03365).
4. O-Phospho-4-hydroxy-L-threonine => 2-Amino-3-oxo-4-phosphonooxybutyrate. O-Phospho-4-hydroxy-L-threonine + NAD+ <=> 2-Amino-3-oxo-4-phosphonooxybutyrate + NADH + H+ (R05681, EC 1.1.1.262). Catalysed by 4-hydroxythreonine-4-phosphate dehydrogenase: pdxA (GJ672_08070).
5. 2-Amino-3-oxo-4-phosphonooxybutyrate => 3-Amino-2-oxopropyl phosphate. 2-Amino-3-oxo-4-phosphonooxybutyrate <=> 3-Amino-2-oxopropyl phosphate + CO2 (R07406, EC 1.1.1.262). Catalysed by 4-hydroxythreonine-4-phosphate dehydrogenase: pdxA.
6. 3-Amino-2-oxopropyl phosphate => Pyridoxine phosphate. 3-Amino-2-oxopropyl phosphate + 1-Deoxy-D-xylulose 5-phosphate <=> Pyridoxine phosphate + Orthophosphate + 2 H2O (R05838, EC 2.6.99.2). Catalysed by pyridoxine 5-phosphate synthase: pdxJ (GJ672_06330).
7. Pyridoxine phosphate => Pyridoxal phosphate. Pyridoxine phosphate + Oxygen <=> Hydrogen peroxide + Pyridoxal phosphate (R00278, EC 1.4.3.5). Catalysed by pyridoxamine 5'-phosphate oxidase: pdxH (GJ672_03000), GJ672_03605.

[Further reactions]
* O-Phospho-4-hydroxy-L-threonine => 4-Hydroxy-L-threonine. O-Phospho-4-hydroxy-L-threonine + H2O <=> 4-Hydroxy-L-threonine + Orthophosphate (R05086, EC 4.2.3.1). Catalysed by threonine synthase: GJ672_04690.
* Pyridoxine <=> Pyridoxal. Pyridoxine + Oxygen <=> Pyridoxal + Hydrogen peroxide (R01711, EC 1.4.3.5). Catalysed by pyridoxamine 5'-phosphate oxidase: pdxH, GJ672_03605.
* Pyridoxamine phosphate => Pyridoxal phosphate. Pyridoxamine phosphate + H2O + Oxygen <=> Pyridoxal phosphate + Ammonia + Hydrogen peroxide (R00277, EC 1.4.3.5). Catalysed by pyridoxamine 5'-phosphate oxidase: pdxH, GJ672_03605.
* Pyridoxamine <=> Pyridoxal. Pyridoxamine + H2O + Oxygen <=> Pyridoxal + Ammonia + Hydrogen peroxide (R01710, EC 1.4.3.5). Catalysed by pyridoxamine 5'-phosphate oxidase: pdxH, GJ672_03605.
